# Protein homeostasis > ubiquitin-proteasome system > ubiquitin-fold protein deconjugation > ubiquitin deconjugation > UBP deubiquitinase activities > deubiquitinase (UBP5/8-11)

Organism: Medicago truncatula
Source: MapMan bin assignment (PLAZA 5.0)

Genes assigned to this bin (4):
- Medtr1g077980
- Medtr2g087710
- Medtr7g088760
- Medtr7g106570

Identifier: 19.2.3.1.1.3
Parent bin: Protein homeostasis > ubiquitin-proteasome system > ubiquitin-fold protein deconjugation > ubiquitin deconjugation > UBP deubiquitinase activities
